Organism: Pelagerythrobacter rhizovicinus. Proteins placed by automatic annotation (unreviewed entries).

Sub-pathway: L-isoleucine from 2-oxobutanoate
Step 1 of 4: acetolactate synthase (EC 2.2.1.6). Genes: ilvB (ETX26_05870, A0A4Q2KLP6), ilvN (ETX26_05875, A0A4V1QWI1)
  2 pyruvate + H(+) = (2S)-2-acetolactate + CO2 [RHEA:25249]
Step 2 of 4: ketol-acid reductoisomerase (NADP(+)) (EC 1.1.1.86); ketol-acid reductoisomerase [NAD(P)(+)] (EC 1.1.1.383). Genes: ilvC (ETX26_05880, A0A4Q2KP26)
  (2R)-2,3-dihydroxy-3-methylbutanoate + NADP(+) = (2S)-2-acetolactate + NADPH + H(+) [RHEA:22068]
  (2R,3R)-2,3-dihydroxy-3-methylpentanoate + NADP(+) = (S)-2-ethyl-2-hydroxy-3-oxobutanoate + NADPH + H(+) [RHEA:13493]
Step 3 of 4: dihydroxy-acid dehydratase (EC 4.2.1.9). Genes: ilvD (ETX26_04360, A0A4Q2KTK9)
  (2R)-2,3-dihydroxy-3-methylbutanoate = 3-methyl-2-oxobutanoate + H2O [RHEA:24809]
  (2R,3R)-2,3-dihydroxy-3-methylpentanoate = (S)-3-methyl-2-oxopentanoate + H2O [RHEA:27694]
Step 4 of 4: branched-chain-amino-acid transaminase (EC 2.6.1.42). Genes: ETX26_07600 (A0A4Q2KS53)
  L-leucine + 2-oxoglutarate = 4-methyl-2-oxopentanoate + L-glutamate [RHEA:18321]
  L-isoleucine + 2-oxoglutarate = (S)-3-methyl-2-oxopentanoate + L-glutamate [RHEA:24801]
  L-valine + 2-oxoglutarate = 3-methyl-2-oxobutanoate + L-glutamate [RHEA:24813]

Pathway: L-isoleucine biosynthesis (amino-acid biosynthesis) in Pelagerythrobacter rhizovicinus.
